Organism: Ostreococcus lucimarinus
Source: OlucimarinusCyc enzyme list, placed on PMN pathways by enzyme name (computationally predicted pathway/genome database)

Reactions in order:
1. H+ + antheraxanthin + L-ascorbate => zeaxanthin + dehydroascorbate + H2O (EC 1.10.99.3)
   enzyme: violaxanthin de-epoxidase, encoded by EUGENE.1500010049, EUGENE.0300010534, GWEUK.7.159.1, C_CHR_70159
   follows step 2
2. zeaxanthin + 2 reduced ferredoxin [iron-sulfur] cluster + 2 H+ + dioxygen => antheraxanthin + 2 oxidized ferredoxin [iron-sulfur] cluster + H2O (EC 1.14.13.90)
   enzyme: zeaxanthin epoxidase, encoded by GWEUK.15.48.1, EUGENE.1400010323, FGENESH1_PG.C_CHR_16000083, OST_11_012_038
3. H+ + violaxanthin + L-ascorbate => antheraxanthin + dehydroascorbate + H2O (EC 1.10.99.3)
   enzyme: violaxanthin de-epoxidase, encoded by EUGENE.1500010049, EUGENE.0300010534, GWEUK.7.159.1, C_CHR_70159
   follows step 4
4. antheraxanthin + 2 reduced ferredoxin [iron-sulfur] cluster + 2 H+ + dioxygen => violaxanthin + 2 oxidized ferredoxin [iron-sulfur] cluster + H2O (EC 1.14.13.90)
   enzyme: antheraxanthin epoxidase, encoded by GWEUK.15.48.1, EUGENE.1400010323, FGENESH1_PG.C_CHR_16000083, OST_11_012_038
   follows step 2

Genes (8): EUGENE.1500010049, EUGENE.0300010534, GWEUK.7.159.1, C_CHR_70159, GWEUK.15.48.1, EUGENE.1400010323, FGENESH1_PG.C_CHR_16000083, OST_11_012_038

The pathway described above is: violaxanthin, antheraxanthin and zeaxanthin interconversion

Identifier: PWY-5945
Synonyms: xanthophyll cycle; VAZ cycle; violaxanthin, antheraxanthin and zeaxanthin cycle
Pathway class: C40 Carotenoid Biosynthesis; Metabolite Interconversion
Part of: superpathway of carotenoid biosynthesis in plants
Evidence in the reference record: computational, experimental
References: PMID 12237386

Summary (from the reference record of this pathway):
General information: Carotenoids with cyclic ends are integral constituents of plants, algae and cyanobacteria photosynthetic reaction centers. Animals, including humans, cannot synthesize carotenoids, although they are an essential source of retinoids and vitamin A. These isoprenoids pigments are lipid-soluble and are involved in a variety of functions including: protection against photooxidative stress through energy-dissipation of excess light absorbed by the antenna pigments; light-harvest for photosynthesis; the prominent lutein, as well as zeaxanthin, are involved in the reduction of cataract and macular degeneration; others are exploited as coloring agents in flowers and fruits to attract pollinators (and in industry as food colorant) and agents of seed dispersal; finally they are precursors for the plant growth hormone abscisic acid and vitamin A (for a succinct review of the applications of carotenoids, see [PMID 15012246]). Carotenoids are C40 isoprenoids which consist of eight isoprene units and can be divided in two major groups: carotene and xanthophylls. Carotenes are linear or cyclized hydrocarbons such as lycopene, α-carotene and β-carotene. Xanthophylls are oxygenated derivatives (epoxy, keto or hydroxyl groups) of carotenes; for example: lutein, zeaxanthin. The carotenoid composition varies from species to species; the concentration and composition of xanthophylls are affected by light intensity and the accumulation of specific carotenoids in fruit and flower chromoplasts is a highly, developmentally regulated process [PMID 12232210, 8485401]. Important carotenoids variations are observed during fruit ripening (for review, see [PMID 10205893]). Higher plant chloroplasts typically accumulate lutein, β-carotene, violaxanthin and neoxanthin in the thylakoid membrane-bound photosystems [PMID 1885603]. β-Carotene is generally found in the reaction center where it plays a critical photoprotective role by quenching triplet chlorophyll and singlet oxygen, and can undergo rapid degradation during photooxidation. Adjacent to the reaction centers, in the core complex proteins, β-carotene and lutein can be found [PMID 1885603, 8444169]. Finally, the surrounding antenna complexes contain xanthophylls (lutein, violaxanthin and neoxanthin) [PMID 1885603, 8444169]. In the chromoplasts of ripening fruits and flower petals, and in the chloroplasts of senescing leaves, the carotenoids are found in membranes or in oil bodies or other structures within the stroma. This pathway: The epoxidation reaction of the xanthophyll cycle consists of the conversion of zeaxanthin to antheraxanthin and violaxanthin and is carried out by the zeaxanthin epoxidase. The isolated cDNA for this enzyme from tobacco was used to identify potential epoxidases of other plants. It has been demonstrated that in Arabidopsis plants defective in osmotic stress-regulated gene induction the LOS6/ABA1 gene encodes a zeaxanthin epoxidase that functions in ABA biosynthesis [PMID 11779861].
